Organism: Cyanidioschyzon merolae
Source: MapMan bin assignment (Mercator4 X4, Ensembl Plants 39)

4-hydroxyphenylpyruvate dioxygenase (1):
- CYME_CMI063C (4-hydroxyphenylpyruvate dioxygenase, 4HPPD)

Homogentisate phytyltransferase (1):
CYME_CMN202C

MPBQ methyltransferase (1):
- CYME_CMD011C (probable MPBQ/MSBQ methyltransferase)

Cyclase (1):
CYME_CML326C

Methyltransferase (1):
- CYME_CMT560C (probable delta(24)-sterol C-methyltransferase)

Phytol kinase (1):
CYME_CMR252C

Phytyl-phosphate kinase (1):
CYME_CMS030C

MapMan bin: Redox homeostasis > low-molecular-weight scavengers > tocopherol biosynthesis
Identifier: 10.3.2
Parent bin: Redox homeostasis > low-molecular-weight scavengers
Child terms with annotated genes: Redox homeostasis > low-molecular-weight scavengers > tocopherol biosynthesis > 4-hydroxyphenylpyruvate dioxygenase (HPPD) (1); Redox homeostasis > low-molecular-weight scavengers > tocopherol biosynthesis > homogentisate phytyltransferase (VTE2/HPT) (1); Redox homeostasis > low-molecular-weight scavengers > tocopherol biosynthesis > MPBQ methyltransferase (VTE3) (1); Redox homeostasis > low-molecular-weight scavengers > tocopherol biosynthesis > tocopherol cyclase (VTE1/TC) (1); Redox homeostasis > low-molecular-weight scavengers > tocopherol biosynthesis > gamma-tocopherol methyltransferase (VTE4/TMT) (1); Redox homeostasis > low-molecular-weight scavengers > tocopherol biosynthesis > phytol kinase (VTE5) (1); Redox homeostasis > low-molecular-weight scavengers > tocopherol biosynthesis > phytyl-phosphate kinase (VTE6) (1)
